Pathway: Protein processing in endoplasmic reticulum - Maridesulfovibrio salexigens
KEGG pathway dsa04141
Organism: Maridesulfovibrio salexigens (Prokaryotes > Bacteria > Thermodesulfobacteriota > Maridesulfovibrio)
Projected from a reference pathway through KEGG orthologs, so not all of it need apply to this organism.
Class: Genetic Information Processing > Folding, sorting and degradation

[Genes]
* Desal_3429: heat shock protein Hsp90 [K04079]
* Desal_0058: heat shock protein Hsp20 [K13993]
* Desal_0059: heat shock protein Hsp20 [K13993]
* Desal_2756: heat shock protein Hsp20 [K13993]
